Gemmobacter-aquarius (paromita98/RECONSTRUCTION-OF-GENOME-SCALE-METABOLIC-MODEL): heme b biosynthesis II (oxygen-independent)
Organism: Paragemmobacter aquarius
3 reactions and 1 gene.

1. Uroporphyrinogen-III carboxy-lyase, EC 4.1.1.37
   4 H+ + UroporphyrinogenIII → 4 CO2 + CoproporphyrinogenIII  (cytosol)
   Genes: NZ_CP028918_1_3032144_3031251

2. coproporphyrinogen-III:S-adenosyl-L-methionine oxidoreductase(decarboxylating), EC 1.3.98.3
   2 S-Adenosyl-L-methionine + CoproporphyrinogenIII → 2 CO2 + 2 L-Methionine + ProtoporphyrinogenIX + 2 5'-Deoxyadenosine  (cytosol)

3. Uroporphyrinogen I carboxy-lyase, EC 4.1.1.37
   4 H+ + UroporphyrinogenI → 4 CO2 + CoproporphyrinogenI  (cytosol)
   Genes: NZ_CP028918_1_3032144_3031251